Organism: Rattus norvegicus (translated from human by orthology)

Regulation collected from pathway and interaction resources:
1. A0A8I6A2T9 activates [this gene product] [HPRD, HPRD-phos, PhosphoPoint, PhosphoSite, RLIMS-P, SIGNOR, Sparser, iPTMnet; PMID 14749719, 20603326, 25472536, 28007610]
2. A6IE88 activates [this gene product] [HINT, IntAct, SPIKE, Wang; PMID 11943145, 15894313, 10781580]
3. A0A8I5ZXM5 activates [this gene product] [HPRD, PhosphoSite, RLIMS-P, SIGNOR, Sparser, iPTMnet; PMID 20603326, 28007610]
4. Was activates [this gene product] [HINT, HPRD, IntAct, SPIKE, Wang; PMID 10861055, 11943145]
5. Cdh1 (Cadherin-1) activates [this gene product] [SPIKE; PMID 11882288]
6. Myc (Myc proto-oncogene protein) inhibits [this gene product] [SPIKE; PMID 17093053]
7. Wasf1 (Actin-binding protein WASF1) activates [this gene product] [CA1, Cui2007, Wang; PMID 10781580]
8. Signalling regulators without a cited paper, each activates [this gene product]: A0A0G2K514, A6IBT1, A6K1D0, Abi1, Arf1, Arhgap10, Cyfip2, Nckap1, Wasf2 [Wang]
9. Foxp3 regulates transcription of [this gene product] [HTRIdb; PMID 20554955]
10. Phosphorylation at Thr21 by A0A8I6A2T9 [HPRD, KEA, PhosphoSite, RLIMS-P, SIGNOR, Sparser; PMID 14749719, 20603326, 25472536, 28007610]; A0A8I5ZXM5 [HPRD, PhosphoSite, RLIMS-P, SIGNOR, Sparser; PMID 20603326, 28007610]; Aurka [SIGNOR; PMID 20603326]; Pak1 [SIGNOR; PMID 14749719]
11. Binding partners, no direction known: A0A8I5Y5E8 [HINT, HPRD, Wang; PMID 11721045, 11741539, 20404198, 26655834, 32548263, 32661131, 33961781, 38267598]; A0A8I6AP81 [HINT, HPRD, Wang; PMID 11721045, 11741539, 20404198, 26655834, 32548263, 33961781]; Actb [HINT, HPRD, Wang; PMID 11533442, 11721045, 35271311]; Actr2 [HINT, HPRD, SPIKE, Wang; PMID 11721045, 11741539, 20404198, 26496610, 26655834, 32548263, 32661131, 33961781, 35271311, 38267598, 16189514]; Actr3 [HINT, Wang; PMID 20404198, 26655834, 33961781]; Actr3b [HINT, IntAct, SPIKE; PMID 17353931, 33961781, 17145710]; Arpc2 [HINT, HPRD, Wang; PMID 11721045, 11741539, 20404198, 20603326, 26655834, 32548263, 32661131, 33961781, 35271311, 38267598]; Arpc3 [HINT, IntAct, Wang; PMID 20404198, 26655834, 33961781, 35271311]

Target: Arpc1b
Identifier: O88656
Protein name: Actin-related protein 2/3 complex subunit 1B